Selenocompound metabolism - Streptomyces laurentii
KEGG pathway slau00450
Organism: Streptomyces laurentii (Prokaryotes > Bacteria > Actinomycetota > Streptomyces)
Projected from a reference pathway through KEGG orthologs, so not all of it need apply to this organism.
Class: Metabolism > Metabolism of other amino acids

Reactions
L-Selenocysteine => L-Alanine + Hydrogen selenide. L-Selenocysteine + Reduced acceptor <=> Hydrogen selenide + L-Alanine + Acceptor (R03599, EC 4.4.1.16). Catalysed by cysteine desulfurase / selenocysteine lyase: SLA_1442.
Selenate => Adenylyl selenate. ATP + Selenate <=> Diphosphate + Adenylyl selenate (R04929, EC 2.7.7.4). Catalysed by sulfate adenylyltransferase subunit 1: SLA_6010, SLA_6909; sulfate adenylyltransferase subunit 2: SLA_0239, SLA_6011, SLA_6908.
L-Selenocysteine => L-Selenocystathionine. O-Phosphorylhomoserine + L-Selenocysteine <=> L-Selenocystathionine + Orthophosphate (R04944, EC 2.5.1.48). Catalysed by cystathionine gamma-synthase: SLA_4805.
L-Selenocystathionine => Selenohomocysteine. L-Selenocystathionine + H2O <=> Selenohomocysteine + Ammonia + Pyruvate (R04941, EC 4.4.1.13). Catalysed by cysteine-S-conjugate beta-lyase: SLA_3476.
Selenohomocysteine => L-Selenomethionine. Selenohomocysteine + 5-Methyltetrahydropteroyltri-L-glutamate <=> L-Selenomethionine + Tetrahydropteroyltri-L-glutamate (R09365, EC 2.1.1.13). Catalysed by 5-methyltetrahydrofolate--homocysteine methyltransferase: SLA_1193, SLA_4170.
L-Selenomethionine => Methaneselenol. L-Selenomethionine + H2O <=> Methaneselenol + Ammonia + 2-Oxobutanoate (R04770, EC 4.4.1.11). Catalysed by methionine-gamma-lyase: SLA_0768, SLA_4160.
L-Selenomethionine => Selenomethionyl-tRNA(Met). ATP + L-Selenomethionine + tRNA(Met) <=> AMP + Diphosphate + Selenomethionyl-tRNA(Met) (R04773, EC 6.1.1.10). Catalysed by methionyl-tRNA synthetase: SLA_3584, SLA_4213.
L-Selenocysteine => L-Selenocystathionine. O-Succinyl-L-homoserine + L-Selenocysteine <=> L-Selenocystathionine + Succinate (R04946, EC 2.5.1.48). Catalysed by cystathionine gamma-synthase: SLA_4805.
Selenite => Hydrogen selenide. Hydrogen selenide + 3 NADP+ + 3 H2O <=> Selenite + 3 NADPH + 5 H+ (R03596, EC 1.8.1.9). Catalysed by thioredoxin reductase (NADPH): SLA_3697.
Methylselenic acid => Methaneselenol. 2 NADPH + 2 H+ + Methylselenic acid <=> 2 NADP+ + 2 H2O + Methaneselenol (R09372, EC 1.8.1.9). Catalysed by thioredoxin reductase (NADPH): SLA_3697.
